Organism: Vanilla planifolia
Source: MapMan bin assignment (PLAZA 5.0)

Genes assigned to this bin (1):
- HPP92_002147

MapMan bin: Cytoskeleton organisation > microfilament network > actin polymerisation > actin capping protein heterodimer > component alpha
Identifier: 20.2.2.7.1
Parent bin: Cytoskeleton organisation > microfilament network > actin polymerisation > actin capping protein heterodimer
